Organism: Rattus norvegicus (translated from human by orthology)

Regulation collected from pathway and interaction resources:
1. Binding partners, no direction known: A0A0G2JZP9 [HPRD, SPIKE; PMID 15231748]; Rnf11l2 [HPRD, SPIKE; PMID 15231748]

Target: A0A8I6A8F9
Identifier: A0A8I6A8F9